# Protein biosynthesis > ribosome biogenesis > large ribosomal subunit (LSU) > LSU proteome > component RPP2

Organism: Chlamydomonas reinhardtii
Source: MapMan bin assignment (PLAZA 5.0)

Genes assigned to this bin (1):
- CHLRE_02g143050v5 (uncharacterized protein)

Identifier: 17.1.2.1.47
Parent bin: Protein biosynthesis > ribosome biogenesis > large ribosomal subunit (LSU) > LSU proteome
